One subsystem of Gut microbiome atlas model msp_0185, a genome-scale metabolic model of unclassified Lachnospiraceae (metagenomic species pangenome msp_0185): 8 reactions.
The model file names no subsystems; reactions are grouped by the subsystem or pathway that their identifiers have in BiGG, VMH, KEGG or MetaCyc, so a group may be only a fragment of its pathway.

1. UDP-N-acetylmuramoyl-L-alanyl-D-glutamyl-L-lysine:alanyl-D-alanine, EC 6.3.2.10
   ATP + Ala-Ala + UDP-N-acetylmuramoyl-L-alanyl-D-glutamyl-L-lysine -> ADP + Phosphate + H+ + UDP-N-acetylmuramoyl-L-alanyl-D-glutamyl-L-lysyl-D-alanyl-D-alanine  (cytosol)

2. UDP-N-acetylmuramoyl-L-alanyl-D-glutamyl-L-lysine:alanyl-D-alanine, EC 6.3.2.10
   ATP + Ala-Ala + UDP-N-acetylmuramoyl-L-alanyl-gamma-D-glutamyl-L-lysine -> ADP + Phosphate + H+ + UDPMurAc(oyl-L-Ala-D-gamma-Glu-L-Lys-D-Ala-D-Ala)  (cytosol)

3. UDPMurAc(oyl-L-Ala-D-gamma-Glu-L-Lys-D-Ala-D-Ala):undecaprenyl-, EC 2.7.8.13
   Undecaprenylphosphate + UDPMurAc(oyl-L-Ala-D-gamma-Glu-L-Lys-D-Ala-D-Ala) <-> UMP + MurAc(oyl-L-Ala-D-gamma-Glu-L-Lys-D-Ala-D-Ala)-diphospho- undecaprenol  (cytosol)

4. UDPMurAc(oyl-L-Ala-D-gamma-Glu-L-Lys-D-Ala-D-Ala):undecaprenyl-, EC 2.7.8.13
   Undecaprenylphosphate + UDP-N-acetylmuramoyl-L-alanyl-D-glutamyl-6-carboxy-L-lysyl-D-alanyl- D-alanine <-> UMP + Undecaprenyl-diphospho-N-acetylmuramoyl-L-alanyl-D-glutamyl-meso-2-6-diaminopimeloyl-D-alanyl-D-alanine  (cytosol)

5. UDP-N-acetylglucosamine-N-acetylmuramyl-(pentapeptide)pyrophosphoryl-undecaprenol N-acetylglucosamine transferase, EC 2.4.1.227
   UDP-N-acetylglucosamine + Undecaprenyl-diphospho-N-acetylmuramoyl-L-alanyl-D-glutamyl-meso-2-6-diaminopimeloyl-D-alanyl-D-alanine <-> UDP + Undecaprenyl-diphospho-N-acetylmuramoyl--N-acetylglucosamine-L-ala-D-glu-meso-2-6-diaminopimeloyl-D-ala-D-ala  (cytosol)

6. UDP-N-acetylglucosamine-N-acetylmuramyl-(pentapeptide)pyrophosphoryl-undecaprenol N-acetylglucosamine transferase, EC 2.4.1.227
   UDP-N-acetylglucosamine + MurAc(oyl-L-Ala-D-gamma-Glu-L-Lys-D-Ala-D-Ala)-diphospho- undecaprenol <-> UDP + Undecaprenyl-diphospho-N-acetylmuramoyl-(N-acetylglucosamine)-L-alanyl-gamma-D-glutamyl-L-lysyl-D-alanyl-D-alanine  (cytosol)

7. Undecaprenyl-diphospho-N-acetylmuramoyl-(N-acetylglucosamine)-, EC 6.3.1.2
   ATP + NH3 + Undecaprenyl-diphospho-N-acetylmuramoyl-(N-acetylglucosamine)-L-alanyl-gamma-D-glutamyl-L-lysyl-D-alanyl-D-alanine -> ADP + Phosphate + H+ + Undecaprenyl-diphospho-N-acetylmuramoyl-(N-acetylglucosamine)-L-alanyl-D-isoglutaminyl-L-lysyl-D-alanyl-D-alanine  (cytosol)

8. Undecaprenyl-diphosphate phosphohydrolase, EC 3.6.1.27
   H2O + Bactoprenyl diphosphate -> Phosphate + H+ + Undecaprenylphosphate  (cytosol)

Subsystem: Peptidoglycan biosynthesis